# Cytoskeleton organisation > actin and tubulin folding > post-CCT Tubulin folding pathway > TFC tubulin folding cofactors

Organism: Cenchrus purpureus
Source: MapMan bin assignment (PLAZA 5.0)

Cytoskeleton organisation > actin and tubulin folding > post-CCT Tubulin folding pathway > TFC tubulin folding cofactors > cofactor (TFC-A) (8):
GWHGAORA061273 GWHGAORA025749 GWHGAORA011259 GWHGAORA042910 GWHGAORA011222 GWHGAORA025793 GWHGAORA002418 GWHGAORA010595

Cytoskeleton organisation > actin and tubulin folding > post-CCT Tubulin folding pathway > TFC tubulin folding cofactors > cofactor (TFC-B) (2):
GWHGAORA020834, GWHGAORA063744

Cytoskeleton organisation > actin and tubulin folding > post-CCT Tubulin folding pathway > TFC tubulin folding cofactors > cofactor (TFC-C) (6):
- GWHGAORA024018
- GWHGAORA025354
- GWHGAORA025395
- GWHGAORA059425
- GWHGAORA060852
- GWHGAORA060917

Cytoskeleton organisation > actin and tubulin folding > post-CCT Tubulin folding pathway > TFC tubulin folding cofactors > cofactor (TFC-D) (3):
- GWHGAORA018567
- GWHGAORA052049
- GWHGAORA018605

Cytoskeleton organisation > actin and tubulin folding > post-CCT Tubulin folding pathway > TFC tubulin folding cofactors > cofactor (TFC-E) (3):
GWHGAORA004712 GWHGAORA039719 GWHGAORA004804

Identifier: 20.3.3.1
Parent bin: Cytoskeleton organisation > actin and tubulin folding > post-CCT Tubulin folding pathway
Child terms with annotated genes: Cytoskeleton organisation > actin and tubulin folding > post-CCT Tubulin folding pathway > TFC tubulin folding cofactors > cofactor (TFC-A) (8); Cytoskeleton organisation > actin and tubulin folding > post-CCT Tubulin folding pathway > TFC tubulin folding cofactors > cofactor (TFC-B) (2); Cytoskeleton organisation > actin and tubulin folding > post-CCT Tubulin folding pathway > TFC tubulin folding cofactors > cofactor (TFC-C) (6); Cytoskeleton organisation > actin and tubulin folding > post-CCT Tubulin folding pathway > TFC tubulin folding cofactors > cofactor (TFC-D) (3); Cytoskeleton organisation > actin and tubulin folding > post-CCT Tubulin folding pathway > TFC tubulin folding cofactors > cofactor (TFC-E) (3)
